Estrogen-dependent nuclear events downstream of ESR-membrane signaling

Organism: Canis familiaris
Source: Reactome R-CFA-9634638

Inferred computationally, by protein orthology, from the curated human pathway; names of forms and residue numbers follow that pathway's proteins.

Evidence (PubMed): 15705661, 21680538, 17037979

Parent pathway: Extra-nuclear estrogen signaling

Steps (the source gives no order):

(1) p-S10 CDKN1B translocates to the cytosol
Equation: phospho-CDKN1B {O-phospho-L-serine at 10} [nucleoplasm] → phospho-CDKN1B {O-phospho-L-serine at 10} [cytosol]
Positive regulators: XPO1 [nucleoplasm] | p-Y185,Y187 MAPK1 dimer [nucleoplasm]
Where:
  p-Y185,Y187 MAPK1 dimer = complex of 2 phospho-MAPK1
  phospho-MAPK1: with O-phospho-L-threonine at 185, O4'-phospho-L-tyrosine at 187
Evidence (PubMed): 15314172, 11726503, 9042862

(2) AKT-phosphorylated FOXO3 translocates to cytosol
Equation: phospho-FOXO3 {O-phospho-L-serine at 253, O-phospho-L-serine at 315, O-phospho-L-threonine at 32} [nucleoplasm] → phospho-FOXO3 {O-phospho-L-serine at 253, O-phospho-L-serine at 315, O-phospho-L-threonine at 32} [cytosol]
Evidence (PubMed): 11875118, 10102273, 15705661, 18391968

Participating genes (4): CDKN1B, FOXO3, MAPK1, XPO1